Organism: Oryza sativa Japonica Group
Source: MapMan bin assignment (MapMan store resource 541)

Genes assigned to this bin (2):
- LOC_Os03g20060
- LOC_Os05g22660

MapMan bin: Cell division > mitochondrion/peroxisome binary fission > fission factor (PMD)
Identifier: 13.6.3
Parent bin: Cell division > mitochondrion/peroxisome binary fission
